IMP biosynthesis via de novo pathway in Brachybacterium muris UCD-AY4

Class: Purine metabolism. Proteins placed by automatic annotation (unreviewed entries).

Sub-pathway: IMP from 5-formamido-1-(5-phospho-D-ribosyl)imidazole-4-carboxamide
Step 1 of 1: IMP cyclohydrolase (EC 3.5.4.10); phosphoribosylaminoimidazolecarboxamide formyltransferase (EC 2.1.2.3). Genes: purH (D641_0100900, A0A022KYY0)
  IMP + H2O = 5-formamido-1-(5-phospho-D-ribosyl)imidazole-4-carboxamide [RHEA:18445]
  (6R)-10-formyltetrahydrofolate + 5-amino-1-(5-phospho-beta-D-ribosyl)imidazole-4-carboxamide = 5-formamido-1-(5-phospho-D-ribosyl)imidazole-4-carboxamide + (6S)-5,6,7,8-tetrahydrofolate [RHEA:22192]

Sub-pathway: N(1)-(5-phospho-D-ribosyl)glycinamide from 5-phospho-alpha-D-ribose 1-diphosphate
Step 1 of 2: amidophosphoribosyltransferase (EC 2.4.2.14). Genes: purF (D641_0102590, A0A022L0R3)
  5-phospho-beta-D-ribosylamine + L-glutamate + diphosphate = 5-phospho-alpha-D-ribose 1-diphosphate + L-glutamine + H2O [RHEA:14905]
Step 2 of 2: phosphoribosylamine--glycine ligase (EC 6.3.4.13). Genes: purD (D641_0101305, A0A022KZ40)
  5-phospho-beta-D-ribosylamine + glycine + ATP = N(1)-(5-phospho-beta-D-ribosyl)glycinamide + ADP + phosphate + H(+) [RHEA:17453]

Sub-pathway: N(2)-formyl-N(1)-(5-phospho-D-ribosyl)glycinamide from N(1)-(5-phospho-D-ribosyl)glycinamide (10-formyl THF route)
Step 1 of 1: phosphoribosylglycinamide formyltransferase 1 (EC 2.1.2.2). Genes: purN (D641_0100895, A0A022L519)
  N(1)-(5-phospho-beta-D-ribosyl)glycinamide + (6R)-10-formyltetrahydrofolate = N(2)-formyl-N(1)-(5-phospho-beta-D-ribosyl)glycinamide + (6S)-5,6,7,8-tetrahydrofolate + H(+) [RHEA:15053]

Sub-pathway: 5-amino-1-(5-phospho-D-ribosyl)imidazole from N(2)-formyl-N(1)-(5-phospho-D-ribosyl)glycinamide
Step 1 of 2: phosphoribosylformylglycinamidine synthase (EC 6.3.5.3). Genes: purL (D641_0101240, A0A022L0W4), purS (D641_0101290, A0A022L1H7)
  N(2)-formyl-N(1)-(5-phospho-beta-D-ribosyl)glycinamide + L-glutamine + ATP + H2O = 2-formamido-N(1)-(5-O-phospho-beta-D-ribosyl)acetamidine + L-glutamate + ADP + phosphate + H(+) [RHEA:17129]
Step 1 of 2: phosphoribosylformylglycinamidine synthase (EC 6.3.5.3); glutaminase (EC 3.5.1.2). Genes: purQ (D641_0101285, A0A022KXT3)
  N(2)-formyl-N(1)-(5-phospho-beta-D-ribosyl)glycinamide + L-glutamine + ATP + H2O = 2-formamido-N(1)-(5-O-phospho-beta-D-ribosyl)acetamidine + L-glutamate + ADP + phosphate + H(+) [RHEA:17129]
  L-glutamine + H2O = L-glutamate + NH4(+) [RHEA:15889]
Step 2 of 2: phosphoribosylformylglycinamidine cyclo-ligase (EC 6.3.3.1). Genes: purM (D641_0102585, A0A022KX13)
  2-formamido-N(1)-(5-O-phospho-beta-D-ribosyl)acetamidine + ATP = 5-amino-1-(5-phospho-beta-D-ribosyl)imidazole + ADP + phosphate + H(+) [RHEA:23032]

Sub-pathway: 5-amino-1-(5-phospho-D-ribosyl)imidazole-4-carboxylate from 5-amino-1-(5-phospho-D-ribosyl)imidazole (N5-CAIR route)
Step 1 of 2: 5-(carboxyamino)imidazole ribonucleotide synthase (EC 6.3.4.18). Genes: purK (D641_0112160, A0A022KV16)
  5-amino-1-(5-phospho-beta-D-ribosyl)imidazole + hydrogencarbonate + ATP = 5-carboxyamino-1-(5-phospho-D-ribosyl)imidazole + ADP + phosphate + 2 H(+) [RHEA:19317]
Step 2 of 2: 5-(carboxyamino)imidazole ribonucleotide mutase (EC 5.4.99.18). Genes: purE (D641_0112155, A0A022KW57)
  5-carboxyamino-1-(5-phospho-D-ribosyl)imidazole + H(+) = 5-amino-1-(5-phospho-D-ribosyl)imidazole-4-carboxylate [RHEA:13193]

Sub-pathway: 5-amino-1-(5-phospho-D-ribosyl)imidazole-4-carboxamide from 5-amino-1-(5-phospho-D-ribosyl)imidazole-4-carboxylate
Step 1 of 2: phosphoribosylaminoimidazolesuccinocarboxamide synthase (EC 6.3.2.6). Genes: purC (D641_0101300, A0A022L568)
  5-amino-1-(5-phospho-D-ribosyl)imidazole-4-carboxylate + L-aspartate + ATP = (2S)-2-[5-amino-1-(5-phospho-beta-D-ribosyl)imidazole-4-carboxamido]succinate + ADP + phosphate + 2 H(+) [RHEA:22628]
Step 2 of 2: adenylosuccinate lyase (EC 4.3.2.2). Genes: D641_0100185 (A0A022L4U7)
  (2S)-2-[5-amino-1-(5-phospho-beta-D-ribosyl)imidazole-4-carboxamido]succinate = 5-amino-1-(5-phospho-beta-D-ribosyl)imidazole-4-carboxamide + fumarate [RHEA:23920]
  N(6)-(1,2-dicarboxyethyl)-AMP = fumarate + AMP [RHEA:16853]

Sub-pathway: formate from 10-formyl-5,6,7,8-tetrahydrofolate
Step 1 of 1: formyltetrahydrofolate deformylase (EC 3.5.1.10). Genes: purU (D641_0104510, A0A022KWJ9)
  (6R)-10-formyltetrahydrofolate + H2O = (6S)-5,6,7,8-tetrahydrofolate + formate + H(+) [RHEA:19833]
